2021364.4 (emmamglass/bacterialvaginosis_interactions): Sphingolipid metabolism
Organism: Bifidobacteriaceae bacterium N170
6 reactions and 4 genes.
The model file names no subsystems; reactions are grouped by the subsystem or pathway that their identifiers have in BiGG, VMH, KEGG or MetaCyc, so a group may be only a fragment of its pathway.
Gene identifiers with a prefix, such as vir:X953_15095, appear to be sequence matches in KEGG and can belong to other species.

1. Sulfatide sulfohydrolase (rxn06798_c), EC 3.1.6.1, 3.1.6.8
   Sulfatide + H2O <=> Sulfate + H+ + Cerebroside  (cytosol)
   Genes: vir:X953_15095

2. Acylneuraminyl hydrolase (rxn15443_c), EC 3.2.1.18
   Cerebroside + 5-acetamido-3,5-dideoxy-D-glycero-beta-D-galacto-non-2-ulopyranosonate <=> GM4 + H2O  (cytosol)
   Genes: gvh:HMPREF9231_0063 or bbp:BBPR_1794

3. R06099 (rxn15402_c), EC 3.2.1.23
   LacCer + H2O <=> alpha-D-Galactose + Glucocerebroside  (cytosol)
   Genes: lrs:PX52LOC_03356

4. Sphinganine:NADP+ 3-oxidoreductase (rxn02134_c), EC 1.1.1.102
   Sphinganine + NADP <=> 3-Dehydrosphinganine + NADPH + H+  (cytosol)

5. Palmitoyl-CoA:L-serine C-palmitoyltransferase (decarboxylating) (rxn00948_c), EC 2.3.1.50
   L-Serine + H+ + Palmitoyl-CoA <=> 3-Dehydrosphinganine + CoA + CO2  (cytosol)

6. ATP:sphinganine 1-phosphotransferase (rxn02133_c), EC 2.7.1.91
   Sphinganine + ATP <=> Sphinganine 1-phosphate + ADP + H+  (cytosol)

Genes: gvh:HMPREF9231_0063, bbp:BBPR_1794, vir:X953_15095, lrs:PX52LOC_03356